Organism: Alkalilimnicola ehrlichii MLHE-1. Proteins placed by automatic annotation (unreviewed entries).

Sub-pathway: isopentenyl diphosphate from 1-deoxy-D-xylulose 5-phosphate
Step 1 of 6: 1-deoxy-D-xylulose-5-phosphate reductoisomerase (EC 1.1.1.267). Genes: dxr (Mlg_1857, Q0A7I6)
  2-C-methyl-D-erythritol 4-phosphate + NADP(+) = 1-deoxy-D-xylulose 5-phosphate + NADPH + H(+) [RHEA:13717]
Step 2 of 6: 2-C-methyl-D-erythritol 4-phosphate cytidylyltransferase (EC 2.7.7.60). Genes: ispD (Mlg_1837, Q0A7K6)
  2-C-methyl-D-erythritol 4-phosphate + CTP + H(+) = 4-CDP-2-C-methyl-D-erythritol + diphosphate [RHEA:13429]
Step 5 of 6: (E)-4-hydroxy-3-methylbut-2-enyl-diphosphate synthase (flavodoxin) (EC 1.17.7.3). Genes: ispG (Mlg_1461, Q0A8M7)
  (2E)-4-hydroxy-3-methylbut-2-enyl diphosphate + oxidized [flavodoxin] + H2O + 2 H(+) = 2-C-methyl-D-erythritol 2,4-cyclic diphosphate + reduced [flavodoxin] [RHEA:43604]
Step 6 of 6: 4-hydroxy-3-methylbut-2-enyl diphosphate reductase (EC 1.17.7.4). Genes: ispH (Mlg_0854, Q0AAC9)
  dimethylallyl diphosphate + 2 oxidized [2Fe-2S]-[ferredoxin] + H2O = (2E)-4-hydroxy-3-methylbut-2-enyl diphosphate + 2 reduced [2Fe-2S]-[ferredoxin] + 2 H(+) [RHEA:24825]
  isopentenyl diphosphate + 2 oxidized [2Fe-2S]-[ferredoxin] + H2O = (2E)-4-hydroxy-3-methylbut-2-enyl diphosphate + 2 reduced [2Fe-2S]-[ferredoxin] + 2 H(+) [RHEA:24488]

Pathway: isopentenyl diphosphate biosynthesis via DXP pathway (isoprenoid biosynthesis) in Alkalilimnicola ehrlichii MLHE-1.
